MapMan bin: Protein homeostasis > ubiquitin-proteasome system > N-degron pathways > Ac/N-degron pathway
Species: Hordeum vulgare
Database: MapMan bin assignment (PLAZA 5.0)
Identifier: 19.2.1.1
Parent bin: Protein homeostasis > ubiquitin-proteasome system > N-degron pathways
Child terms with annotated genes: Protein homeostasis > ubiquitin-proteasome system > N-degron pathways > Ac/N-degron pathway > Doa10 E3 ubiquitin ligase complex (6)

Protein homeostasis > ubiquitin-proteasome system > N-degron pathways > Ac/N-degron pathway > Doa10 E3 ubiquitin ligase complex (6):
- Horvu_MOREX_1H01G608300
- Horvu_MOREX_4H01G289800
- Horvu_MOREX_5H01G586400
- Horvu_MOREX_7H01G177800
- Horvu_MOREX_7H01G488000
- Horvu_MOREX_7H01G701500
